One subsystem of EMBL GEMs Pontibacter actiniarum DSM 19842, a genome-scale metabolic model of Pontibacter actiniarum DSM 19842: 6 reactions and 3 genes.
The model file names no subsystems; reactions are grouped by the subsystem or pathway that their identifiers have in BiGG, VMH, KEGG or MetaCyc, so a group may be only a fragment of its pathway.

1. Alpha-glucuronidase, de-branching xylan
   H2O + Xylan (4 backbone units, 1 glcur side chain) ⇌ D-Glucuronate + Xylotetraose  (cytosol)
   Genes: WP_025608022.1

2. Exo-xylosidase
   3 H2O + Xylotetraose ⇌ 4 D-Xylose  (cytosol)
   Genes: WP_071784596.1

3. Exo-xylosidase
   2 H2O + Xylotriose ⇌ 3 D-Xylose  (cytosol)
   Genes: WP_071784596.1

4. Exo-xylosidase
   H2O + Xylobiose ⇌ 2 D-Xylose  (cytosol)
   Genes: WP_071784596.1

5. Xylanase (endo-acting) (extracellular)
   H2O + Xylan (12 backbone units, 3 glcur side chain) → Xylan (4 backbone units, 1 glcur side chain) + Xylan (8 backbone units, 2 glcur side chain)  (extracellular space)
   Genes: WP_025608024.1

6. Xylanase (endo-acting) (extracellular)
   H2O + Xylan (8 backbone units, 2 glcur side chain) → 2 Xylan (4 backbone units, 1 glcur side chain)  (extracellular space)
   Genes: WP_025608024.1

Genes: WP_025608022.1, WP_025608024.1, WP_071784596.1

Subsystem: Xylan Metabolism